Organism: Brassica rapa
Source: PlantRegMap
Method: promoter motif matches that lie in conserved elements or pass the FunTFBS conservation filter

Targets with a functional binding site (FunTFBS) (44):
LOC103827858, LOC103828008, LOC103830127, LOC103830888, LOC103831060, LOC103833240, LOC103833504, LOC103834398, LOC103835130, LOC103835358, LOC103835836, LOC103837754, LOC103838964, LOC103839269, LOC103839528, LOC103842058, LOC103843681, LOC103844021, LOC103844089, LOC103844235, LOC103845382, LOC103846936, LOC103848938, LOC103849711, LOC103852533,
LOC103852694, LOC103856995, LOC103860663, LOC103862180, LOC103862240, LOC103862483, LOC103862820, LOC103863950, LOC103867083, LOC103867093, LOC103868301, LOC103868705, LOC103868968, LOC103870300, LOC103872115, LOC103873391, LOC103874049, LOC103874318, LOC103874668

Targets with a motif in a conserved element (98):
LOC103872581, LOC103858505, LOC103844554, LOC103846164, LOC103845535, LOC103851282, LOC103841142, LOC103830603, LOC103856969, LOC103830376, LOC103835041, LOC103829771, LOC103837062, LOC103868112, LOC103849638, LOC103829517, LOC103841980, LOC103869433, LOC103834234, LOC103870793, LOC103831524, LOC103865885, LOC103875155, LOC103840374, LOC103865687,
LOC103844222, LOC103866891, LOC103864290, LOC103869576, LOC103871306, LOC103837953, LOC103851365, LOC103834305, LOC103870016, LOC103866835, LOC103838237, LOC103832821, LOC103844930, LOC103833231, LOC103864151, LOC103843900, LOC103868879, LOC103844038, LOC103870792, LOC103836924, LOC103835484, LOC103863833, LOC103843015, LOC103873382, LOC103834114,
LOC103865880, LOC103850341, LOC103853259, LOC103866551, LOC103870472, LOC103861405, LOC103874462, LOC103836865, LOC103871578, LOC103845610, LOC103844968, LOC103867240, LOC103851866, LOC103841060, LOC103871792, LOC103835412, LOC103860589, LOC103868079, LOC103853479, LOC103828545, LOC103859511, LOC103859316, LOC103866456, LOC103873783, LOC103868077,
LOC103858162, LOC103840151, LOC103837880, LOC103861217, LOC103842502, LOC103828412, LOC103855137, LOC103857983, LOC103853600, LOC103874574, LOC103839544, LOC103866189, LOC103874939, LOC103860437, LOC103854849, LOC103870004, LOC103873296, LOC103844560, LOC103840135, LOC103844858, LOC103858279, LOC103857901, LOC103863759

Regulon: LOC103872597 targets
